Molybdopterin biosynthesis in Arcanobacterium haemolyticum DSM 20595

Genome GCF_000092365.1 (Actinomycetota); 10 of 12 orthologous groups present.

- ModA, ABC-type molybdate transport system, periplasmic component (COG0725): ARCH_RS06265 (WP_013170441.1, 253 aa)
- ModB, ABC-type molybdate transport system, permease component (COG4149): ARCH_RS06270 (WP_013170442.1, 494 aa)
- MoaA, GTP 3',8-cyclase MoaA (COG2896; EC 4.1.99.22): ARCH_RS06300 (WP_041640397.1, 347 aa)
- MoaC, Molybdenum cofactor biosynthesis enzyme MoaC (COG0315; EC 4.6.1.17): ARCH_RS06275 (WP_041640942.1, 156 aa)
- MoaE, Molybdopterin synthase catalytic subunit MoaE (COG0314; EC 2.8.1.12): ARCH_RS10350 (WP_013170446.1, 330 aa)
- MoaD, Molybdopterin synthase sulfur carrier subunit MoaD (COG1977; EC 2.8.1.12): ARCH_RS06295 (WP_013170447.1, 85 aa)
- MobA, Molybdopterin-guanine dinucleotide biosynthesis protein A (COG0746; EC 2.7.7.77): ARCH_RS02065 (WP_013169658.1, 194 aa)
- ThiF, Molybdopterin biosynthesis adenylyltransferase (COG0476; EC 2.7.7.80): ARCH_RS06285 (WP_013170445.1, 239 aa)
- MoeA, Molybdopterin Mo-transferase (COG0303; EC 2.10.1.1): ARCH_RS06280 (WP_231958010.1, 406 aa), ARCH_RS08075 (WP_013170784.1, 403 aa)
- MoaB, Molybdopterin adenylyltransferase MoaB/MogA (COG0521; EC 2.7.7.75): ARCH_RS09265 (WP_013169739.1, 169 aa), ARCH_RS10350 (WP_013170446.1, 330 aa)
Not found in this genome: ModC (COG4148), MobB (COG1763)
